Citrate cycle (TCA cycle) - Psychrosphaera ytuae
KEGG pathway psym00020
Organism: Psychrosphaera ytuae (Prokaryotes > Bacteria > other Gammaproteobacteria > Psychrosphaera)
Derived from the reference map by orthology, which does not show that the pathway is active here.
Class: Metabolism > Carbohydrate metabolism

The citrate cycle (TCA cycle, Krebs cycle) is an important aerobic pathway for the final steps of the oxidation of carbohydrates and fatty acids. The cycle starts with acetyl-CoA, the activated form of acetate, derived from glycolysis and pyruvate oxidation for carbohydrates and from beta oxidation of fatty acids. The two-carbon acetyl group in acetyl-CoA is transferred to the four-carbon compound of oxaloacetate to form the six-carbon compound of citrate. In a series of reactions two carbons in citrate are oxidized to CO2 and the reaction pathway supplies NADH for use in the oxidative phosphorylation and other metabolic processes. The pathway also supplies important precursor metabolites including 2-oxoglutarate. At the end of the cycle the remaining four-carbon part is transformed back to oxaloacetate. According to the genome sequence data, many organisms seem to lack genes for the full cycle, but contain genes for specific segments.

## Citrate cycle (TCA cycle, Krebs cycle) (module M00009, complete in this genome)
1. Acetyl-CoA + Oxaloacetate <=> Citrate. Citrate + CoA <=> Acetyl-CoA + H2O + Oxaloacetate (R00351, EC 2.3.3.1, 2.3.3.5). Catalysed by citrate synthase: J1N51_00885; 2-methylcitrate synthase: prpC (J1N51_08115).
2. Citrate <=> Isocitrate. Citrate <=> cis-Aconitate + H2O (R01325, EC 4.2.1.3). Catalysed by aconitate hydratase 2 / 2-methylisocitrate dehydratase: acnB (J1N51_06010); aconitate hydratase A / 2-methylisocitrate dehydratase: acnA (J1N51_00290). Then: Isocitrate <=> cis-Aconitate + H2O (R01900, EC 4.2.1.3). Catalysed by aconitate hydratase 2 / 2-methylisocitrate dehydratase: acnB; aconitate hydratase A / 2-methylisocitrate dehydratase: acnA. Alternatively: Citrate <=> Isocitrate (R01324, EC 4.2.1.3). Catalysed by aconitate hydratase 2 / 2-methylisocitrate dehydratase: acnB; aconitate hydratase A / 2-methylisocitrate dehydratase: acnA.
3. Isocitrate => 2-Oxoglutarate. Isocitrate + NADP+ <=> Oxalosuccinate + NADPH + H+ (R01899, EC 1.1.1.42). Catalysed by isocitrate dehydrogenase: J1N51_00970. Then: Oxalosuccinate <=> 2-Oxoglutarate + CO2 (R00268, EC 1.1.1.42). Catalysed by isocitrate dehydrogenase: J1N51_00970. Alternatively: Isocitrate + NADP+ <=> 2-Oxoglutarate + CO2 + NADPH + H+ (R00267, EC 1.1.1.42). Catalysed by isocitrate dehydrogenase: J1N51_00970.
4. 2-Oxoglutarate + Enzyme N6-(lipoyl)lysine => [Dihydrolipoyllysine-residue succinyltransferase] S-succinyldihydrolipoyllysine. 2-Oxoglutarate + Thiamin diphosphate <=> 3-Carboxy-1-hydroxypropyl-ThPP + CO2 (R00621, EC 1.2.4.2). Catalysed by 2-oxoglutarate dehydrogenase E1 component: sucA (J1N51_00910). Then: 3-Carboxy-1-hydroxypropyl-ThPP + Enzyme N6-(lipoyl)lysine <=> [Dihydrolipoyllysine-residue succinyltransferase] S-succinyldihydrolipoyllysine + Thiamin diphosphate (R03316, EC 1.2.4.2). Catalysed by 2-oxoglutarate dehydrogenase E1 component: sucA. Alternatively: 2-Oxoglutarate + Enzyme N6-(lipoyl)lysine <=> [Dihydrolipoyllysine-residue succinyltransferase] S-succinyldihydrolipoyllysine + CO2 (R01700, EC 1.2.4.2). Catalysed by 2-oxoglutarate dehydrogenase E1 component: sucA.
5. [Dihydrolipoyllysine-residue succinyltransferase] S-succinyldihydrolipoyllysine <=> Succinyl-CoA + Enzyme N6-(dihydrolipoyl)lysine. Succinyl-CoA + Enzyme N6-(dihydrolipoyl)lysine <=> CoA + [Dihydrolipoyllysine-residue succinyltransferase] S-succinyldihydrolipoyllysine (R02570, EC 2.3.1.61). Catalysed by 2-oxoglutarate dehydrogenase E2 component (dihydrolipoamide succinyltransferase): odhB (J1N51_00915).
6. Enzyme N6-(dihydrolipoyl)lysine <=> Enzyme N6-(lipoyl)lysine. Enzyme N6-(dihydrolipoyl)lysine + NAD+ <=> Enzyme N6-(lipoyl)lysine + NADH + H+ (R07618, EC 1.8.1.4). Catalysed by dihydrolipoyl dehydrogenase: lpdA (J1N51_12300).
7. Succinyl-CoA <=> Succinate. ATP + Succinate + CoA <=> ADP + Orthophosphate + Succinyl-CoA (R00405, EC 6.2.1.5). Catalysed by succinyl-CoA synthetase alpha subunit: sucD (J1N51_00925); succinyl-CoA synthetase beta subunit: sucC (J1N51_00920).
8. Succinate <=> Fumarate. Quinone + Succinate <=> Hydroquinone + Fumarate (R02164, EC 1.3.5.1). Catalysed by succinate dehydrogenase flavoprotein subunit: sdhA (J1N51_00900); succinate dehydrogenase iron-sulfur subunit: J1N51_00905; succinate dehydrogenase cytochrome b subunit: sdhC (J1N51_00890); succinate dehydrogenase membrane anchor subunit: sdhD (J1N51_00895).
9. Fumarate <=> (S)-Malate. (S)-Malate <=> Fumarate + H2O (R01082, EC 4.2.1.2). Catalysed by fumarate hydratase, class I: J1N51_00430.
10. (S)-Malate <=> Oxaloacetate. (S)-Malate + NAD+ <=> Oxaloacetate + NADH + H+ (R00342, EC 1.1.1.37). Catalysed by malate dehydrogenase: mdh (J1N51_06820).

## Pyruvate oxidation, pyruvate => acetyl-CoA (module M00307, complete in this genome)
1. Pyruvate + Thiamin diphosphate => 2-(alpha-Hydroxyethyl)thiamine diphosphate. Pyruvate + Thiamin diphosphate <=> 2-(alpha-Hydroxyethyl)thiamine diphosphate + CO2 (R00014, EC 1.2.4.1). Catalysed by pyruvate dehydrogenase E1 component: aceE (J1N51_12290).
2. 2-(alpha-Hydroxyethyl)thiamine diphosphate + Enzyme N6-(lipoyl)lysine <=> [Dihydrolipoyllysine-residue acetyltransferase] S-acetyldihydrolipoyllysine + Thiamin diphosphate (R03270, EC 1.2.4.1). Catalysed by pyruvate dehydrogenase E1 component: aceE.
3. [Dihydrolipoyllysine-residue acetyltransferase] S-acetyldihydrolipoyllysine <=> Acetyl-CoA + Enzyme N6-(dihydrolipoyl)lysine. Acetyl-CoA + Enzyme N6-(dihydrolipoyl)lysine <=> CoA + [Dihydrolipoyllysine-residue acetyltransferase] S-acetyldihydrolipoyllysine (R02569, EC 2.3.1.12). Catalysed by pyruvate dehydrogenase E2 component (dihydrolipoyllysine-residue acetyltransferase): aceF (J1N51_12295).
- Alternative to steps 1-3: Pyruvate => Acetyl-CoA. Pyruvate + CoA + NAD+ <=> Acetyl-CoA + CO2 + NADH + H+ (R00209, EC 1.2.1.104). Catalysed by pyruvate dehydrogenase E1 component: aceE; dihydrolipoyl dehydrogenase: lpdA; pyruvate dehydrogenase E2 component (dihydrolipoyllysine-residue acetyltransferase): aceF.
4. Enzyme N6-(dihydrolipoyl)lysine <=> Enzyme N6-(lipoyl)lysine. Reaction R07618 (lpdA), as in step 6 of module M00009.

## Further reactions
- Oxaloacetate => Phosphoenolpyruvate. ATP + Oxaloacetate <=> ADP + Phosphoenolpyruvate + CO2 (R00341, EC 4.1.1.49). Catalysed by phosphoenolpyruvate carboxykinase (ATP): pckA (J1N51_11790).

## Modules complete in this genome
- Citrate cycle, first carbon oxidation, oxaloacetate => 2-oxoglutarate (M00010)
- Citrate cycle, second carbon oxidation, 2-oxoglutarate => oxaloacetate (M00011)
- Gluconeogenesis, oxaloacetate => fructose-6P (M00003)
- Citrate cycle (TCA cycle, Krebs cycle) (M00009)
- Pyruvate oxidation, pyruvate => acetyl-CoA (M00307)
- Methylcitrate cycle (M00982)
